# Delftia lacustris FDAARGOS_890

Carbohydrate-active enzymes of this genome, by CAZy family (locus or protein name [GenBank protein]).
Taxonomy ID: 558537
Lineage: cellular organisms; Bacteria; Pseudomonadati; Pseudomonadota; Betaproteobacteria; Burkholderiales; Comamonadaceae; Delftia
Glycoside Hydrolases (GH) in 20 proteins; GlycosylTransferases (GT) in 34 proteins; Carbohydrate Esterases (CE) in 3 proteins; Carbohydrate-Binding Modules (CBM) in 6 proteins

GH3 (1): I6G47_29740 (NagZ) [QPS81099.1]
GH23 (4): I6G47_18240 [QPS78962.1]; I6G47_30615 [QPS81261.1]; I6G47_28335 [QPS80838.1]; I6G47_31285 [QPS81393.1]
GH23+CBM50 (1): I6G47_31590 [QPS81446.1]
GH24 (2): I6G47_01030 [QPS81699.1]; I6G47_09530 [QPS83282.1]
GH73 (1): I6G47_25405 (FlgJ) [QPS80302.1]
GH102 (1): I6G47_20415 [QPS79378.1]
GH103 (2): I6G47_14435 [QPS84183.1]; I6G47_12260 (MltB) [QPS83777.1]
GH108 (1): I6G47_16265 [QPS78588.1]
GH135 (1): I6G47_28175 [QPS84743.1]
GH166+CE21 (1): I6G47_28030 [QPS80783.1]
GHnc (5): I6G47_03560 [QPS82176.1]; I6G47_11095 [QPS83564.1]; I6G47_32650 [QPS84900.1]; I6G47_16030 [QPS84474.1]; I6G47_06735 (MltG) [QPS82771.1]
GT2 (6): I6G47_30240 [QPS81192.1]; I6G47_25935 [QPS80390.1]; I6G47_24830 [QPS80194.1]; I6G47_26295 [QPS80455.1]; I6G47_23885 [QPS80020.1]; I6G47_17945 [QPS78910.1]
GT2+GTnc (1): I6G47_17950 [QPS78911.1]
GT4 (5): I6G47_23880 [QPS80019.1]; I6G47_27715 [QPS80726.1]; I6G47_28055 (PelF) [QPS80788.1]; I6G47_14240 [QPS84145.1]; I6G47_27655 [QPS80714.1]
GT4+GT2 (1): I6G47_27720 [QPS84738.1]
GT19 (1): I6G47_31400 (LpxB) [QPS81411.1]
GT20 (1): I6G47_26315 [QPS80459.1]
GT28 (1): I6G47_17295 (MurG) [QPS78784.1]
GT30 (1): I6G47_04325 [QPS82320.1]
GT41 (2): I6G47_25045 [QPS80237.1]; I6G47_25105 [QPS80248.1]
GT51 (4): I6G47_20190 [QPS79336.1]; I6G47_29410 (PbpC) [QPS81040.1]; I6G47_17250 (MtgA) [QPS78775.1]; I6G47_27845 [QPS80749.1]
GT104 (1): I6G47_09815 (EarP) [QPS83334.1]
GT119 (2): I6G47_17300 (FtsW) [QPS78785.1]; I6G47_17225 (RodA) [QPS78770.1]
GT121 (1): I6G47_23875 [QPS80018.1]
GTnc (5): I6G47_23890 [QPS80021.1]; I6G47_08975 [QPS83182.1]; I6G47_27705 [QPS80724.1]; I6G47_27710 [QPS80725.1]; I6G47_23870 [QPS80017.1]
CE4 (1): I6G47_13980 (PuuE) [QPS84096.1]
CE11 (1): I6G47_17265 [QPS78778.1]
CBM13 (1): I6G47_05320 [QPS82502.1]
CBM50 (4): I6G47_30900 [QPS81318.1]; I6G47_28805 [QPS80927.1]; I6G47_18055 (LysM) [QPS78929.1]; I6G47_20460 [QPS79387.1]